Organism: Citrus clementina
Source: MapMan bin assignment (PLAZA 5.0)

Genes assigned to this bin (2):
- LOC18054352 (mitochondrial pyruvate carrier 4)
- LOC18051037 (mitochondrial pyruvate carrier 4)

MapMan bin: Lipid metabolism > fatty acid biosynthesis > citrate shuttle > MPC pyruvate carrier complex > component MPC2
Identifier: 5.1.1.5.2
Parent bin: Lipid metabolism > fatty acid biosynthesis > citrate shuttle > MPC pyruvate carrier complex
